# Amino sugar and nucleotide sugar metabolism - Gemella sp. oral taxon 928
KEGG pathway got00520
Organism: Gemella sp. oral taxon 928 (Prokaryotes > Bacteria > Bacilli > Gemella)
Derived from the reference map by orthology, which does not show that the pathway is active here.
Class: Metabolism > Glycan biosynthesis and metabolism

[UDP-MurNAc biosynthesis, Fru-6P => UDP-MurNAc (module M00995, complete in this genome)]
(1) D-Fructose 6-phosphate => D-Glucosamine 6-phosphate. L-Glutamine + D-Fructose 6-phosphate <=> L-Glutamate + D-Glucosamine 6-phosphate (R00768, EC 2.6.1.16). Catalysed by glutamine---fructose-6-phosphate transaminase (isomerizing): AXE85_00450.
(2) D-Glucosamine 6-phosphate <=> alpha-D-Glucosamine 1-phosphate. alpha-D-Glucosamine 1-phosphate <=> D-Glucosamine 6-phosphate (R02060, EC 5.4.2.10). Catalysed by phosphoglucosamine mutase: AXE85_07065.
(3) alpha-D-Glucosamine 1-phosphate => N-Acetyl-alpha-D-glucosamine 1-phosphate. Acetyl-CoA + alpha-D-Glucosamine 1-phosphate <=> CoA + N-Acetyl-alpha-D-glucosamine 1-phosphate (R05332, EC 2.3.1.157). Catalysed by bifunctional UDP-N-acetylglucosamine pyrophosphorylase / glucosamine-1-phosphate N-acetyltransferase: glmU (AXE85_07410).
(4) N-Acetyl-alpha-D-glucosamine 1-phosphate => UDP-N-acetyl-alpha-D-glucosamine. UTP + N-Acetyl-alpha-D-glucosamine 1-phosphate <=> Diphosphate + UDP-N-acetyl-alpha-D-glucosamine (R00416, EC 2.7.7.23). Catalysed by bifunctional UDP-N-acetylglucosamine pyrophosphorylase / glucosamine-1-phosphate N-acetyltransferase: glmU.
(5) UDP-N-acetyl-alpha-D-glucosamine => UDP-N-acetyl-3-(1-carboxyvinyl)-D-glucosamine. Phosphoenolpyruvate + UDP-N-acetyl-alpha-D-glucosamine <=> UDP-N-acetyl-3-(1-carboxyvinyl)-D-glucosamine + Orthophosphate (R00660, EC 2.5.1.7). Catalysed by UDP-N-acetylglucosamine 1-carboxyvinyltransferase: AXE85_07990.
(6) UDP-N-acetyl-3-(1-carboxyvinyl)-D-glucosamine => UDP-N-acetylmuramate. UDP-N-acetylmuramate + NAD+ <=> UDP-N-acetyl-3-(1-carboxyvinyl)-D-glucosamine + NADH + H+ (R03191, EC 1.3.1.98). Catalysed by UDP-N-acetylmuramate dehydrogenase: murB (AXE85_03350). Alternatively: UDP-N-acetylmuramate + NADP+ <=> UDP-N-acetyl-3-(1-carboxyvinyl)-D-glucosamine + NADPH + H+ (R03192, EC 1.3.1.98). Catalysed by UDP-N-acetylmuramate dehydrogenase: murB.

[UDP-Galf biosynthesis, UDP-Glc => UDP-Galf (module M01004, complete in this genome)]
(1) UDP-glucose <=> UDP-alpha-D-galactose (R00291, EC 5.1.3.2). Catalysed by UDP-glucose 4-epimerase: AXE85_00135.
(2) UDP-alpha-D-galactose <=> UDP-alpha-D-galactofuranose (R00505, EC 5.4.99.9). Catalysed by UDP-galactopyranose mutase: AXE85_01075.

[UDP-Glc biosynthesis, Glc => UDP-Glc (module M00549, partly present)]
(1) alpha-D-Glucose => alpha-D-Glucose 6-phosphate. Reaction R01786 or R02189. No gene is listed for this step.
(2) alpha-D-Glucose 6-phosphate <=> D-Glucose 1-phosphate. D-Glucose 1-phosphate <=> alpha-D-Glucose 6-phosphate (R00959, EC 5.4.2.2). Catalysed by phosphoglucomutase: AXE85_07020.
(3) D-Glucose 1-phosphate <=> UDP-glucose. UTP + D-Glucose 1-phosphate <=> Diphosphate + UDP-glucose (R00289, EC 2.7.7.9). Catalysed by UTP--glucose-1-phosphate uridylyltransferase: AXE85_08115.

[Further reactions]
D-Fructose 6-phosphate <=> D-Mannose 6-phosphate. D-Mannose 6-phosphate <=> D-Fructose 6-phosphate (R00772, EC 5.3.1.8). Catalysed by mannose-6-phosphate isomerase: AXE85_00560.
D-Glucosamine 6-phosphate => D-Fructose 6-phosphate. D-Glucosamine 6-phosphate + H2O <=> D-Fructose 6-phosphate + Ammonia (R00765, EC 3.5.99.6). Catalysed by glucosamine-6-phosphate deaminase: AXE85_00690.
N-Acetyl-D-mannosamine 6-phosphate <=> N-Acetyl-D-glucosamine 6-phosphate. N-Acetyl-D-glucosamine 6-phosphate <=> N-Acetyl-D-mannosamine 6-phosphate (R02087, EC 5.1.3.9). Catalysed by N-acylglucosamine-6-phosphate 2-epimerase: AXE85_00575.
N-Acetyl-D-glucosamine 6-phosphate => D-Glucosamine 6-phosphate. N-Acetyl-D-glucosamine 6-phosphate + H2O <=> D-Glucosamine 6-phosphate + Acetate (R02059, EC 3.5.1.25). Catalysed by N-acetylglucosamine-6-phosphate deacetylase: AXE85_00685.
N-Acetyl-D-glucosamine => N-Acetyl-D-glucosamine 6-phosphate. Protein N(pi)-phospho-L-histidine + N-Acetyl-D-glucosamine <=> Protein histidine + N-Acetyl-D-glucosamine 6-phosphate (R05199, EC 2.7.1.193). Catalysed by sugar PTS system EIIA component: AXE85_03275.
N-Acetylmuramate => N-Acetylmuramic acid 6-phosphate. N-Acetylmuramate + Protein N(pi)-phospho-L-histidine <=> N-Acetylmuramic acid 6-phosphate + Protein histidine (R08559, EC 2.7.1.192). Catalysed by sugar PTS system EIIA component: AXE85_03275.
alpha-D-Glucose 6-phosphate <=> beta-D-Fructose 6-phosphate (R02740, EC 5.3.1.9). Catalysed by glucose-6-phosphate isomerase: AXE85_03160.
alpha-D-Glucose 6-phosphate <=> D-Fructose 6-phosphate (R13199, EC 5.3.1.9). Catalysed by glucose-6-phosphate isomerase: AXE85_03160.
D-Glucose 1-phosphate <=> ADP-glucose. ATP + D-Glucose 1-phosphate <=> Diphosphate + ADP-glucose (R00948, EC 2.7.7.27). Catalysed by glucose-1-phosphate adenylyltransferase: glgC (AXE85_04265), AXE85_04270.
UDP-L-arabinose <=> UDP-L-arabinofuranose (R09009, EC 5.4.99.9). Catalysed by UDP-galactopyranose mutase: AXE85_01075.
D-Mannose => D-Mannose 6-phosphate. Protein N(pi)-phospho-L-histidine + D-Mannose <=> Protein histidine + D-Mannose 6-phosphate (R02630, EC 2.7.1.191). Catalysed by mannose PTS system EIIAB component: AXE85_07325; mannose PTS system EIIC component: AXE85_07320; mannose PTS system EIID component: AXE85_07315.
D-Glucose => alpha-D-Glucose 6-phosphate. Protein N(pi)-phospho-L-histidine + D-Glucose <=> Protein histidine + alpha-D-Glucose 6-phosphate (R02738, EC 2.7.1.199). Catalysed by sugar PTS system EIIA component: AXE85_03275; maltose/glucose PTS system EIICB component: AXE85_00095.

[Modules complete in this genome]
UDP-GlcNAc biosynthesis, prokaryotes, Fru-6P => UDP-GlcNAc (M00909)
UDP-MurNAc biosynthesis, Fru-6P => UDP-MurNAc (M00995)
UDP-Galf biosynthesis, UDP-Glc => UDP-Galf (M01004)
